Protein biosynthesis > ribosome biogenesis > large ribosomal subunit (LSU) > LSU proteome > component RPL11
Populus trichocarpa, MapMan bin assignment (PLAZA 5.0)

Identifier: 17.1.2.1.11
Parent bin: Protein biosynthesis > ribosome biogenesis > large ribosomal subunit (LSU) > LSU proteome

Genes assigned to this bin (5):
LOC7485258 Potri.011G069200 LOC7455899 Potri.002G109701 LOC7485259
